Molybdopterin biosynthesis in Nocardioides jejuensis

Class: Cofactor biosynthesis. Proteins placed by automatic annotation (unreviewed entries).

Member: molybdopterin molybdotransferase (EC 2.10.1.1). Genes: EPD65_04035 (A0A4R1CGM7)
  adenylyl-molybdopterin + molybdate = Mo-molybdopterin + AMP + H(+) [RHEA:35047]
Member: GTP 3',8-cyclase (EC 4.1.99.22). Genes: moaA (EPD65_01495, A0A4R1CLM3)
  GTP + AH2 + S-adenosyl-L-methionine = (8S)-3',8-cyclo-7,8-dihydroguanosine 5'-triphosphate + 5'-deoxyadenosine + L-methionine + A + H(+) [RHEA:49576]
Member: cyclic pyranopterin monophosphate synthase (EC 4.6.1.17). Genes: moaC (EPD65_04040, A0A4R1CHE0)
  (8S)-3',8-cyclo-7,8-dihydroguanosine 5'-triphosphate = cyclic pyranopterin phosphate + diphosphate [RHEA:49580]
